Organism: Hordeum vulgare
Source: MapMan bin assignment (PLAZA 5.0)

Transporter (14):
Horvu_MOREX_7H01G625400, Horvu_MOREX_5H01G447100, Horvu_MOREX_3H01G339500, Horvu_MOREX_3H01G585900, Horvu_MOREX_1H01G588600, Horvu_MOREX_1H01G467900, Horvu_MOREX_4H01G175800, Horvu_MOREX_6H01G473500, Horvu_MOREX_3H01G681200, Horvu_MOREX_7H01G659600, Horvu_MOREX_5H01G445900, Horvu_MOREX_3H01G478100, Horvu_MOREX_7H01G218800, Horvu_MOREX_3H01G402700

Regulatory kinase (3):
Horvu_MOREX_3H01G156000, Horvu_MOREX_5H01G048500, Horvu_MOREX_5H01G547600

Regulatory protein (1):
Horvu_MOREX_5H01G284200

MapMan bin: Phytohormone action > auxin > transport > polar auxin transport
Identifier: 11.2.4.1
Parent bin: Phytohormone action > auxin > transport
Child terms with annotated genes: Phytohormone action > auxin > transport > polar auxin transport > auxin transporter (PIN) (14); Phytohormone action > auxin > transport > polar auxin transport > regulatory kinase (PINOID) (3); Phytohormone action > auxin > transport > polar auxin transport > regulatory protein (BIG) (1)
